MapMan bin: Protein homeostasis > ubiquitin-proteasome system > 26S proteasome > 20S core particle > beta-type components
Species: Eucalyptus grandis
Database: MapMan bin assignment (PLAZA 5.0)
Identifier: 19.2.5.1.2
Parent bin: Protein homeostasis > ubiquitin-proteasome system > 26S proteasome > 20S core particle
Child terms with annotated genes: Protein homeostasis > ubiquitin-proteasome system > 26S proteasome > 20S core particle > beta-type components > component beta type-1 (1); Protein homeostasis > ubiquitin-proteasome system > 26S proteasome > 20S core particle > beta-type components > component beta type-2 (2); Protein homeostasis > ubiquitin-proteasome system > 26S proteasome > 20S core particle > beta-type components > component beta type-3 (1); Protein homeostasis > ubiquitin-proteasome system > 26S proteasome > 20S core particle > beta-type components > component beta type-4 (2); Protein homeostasis > ubiquitin-proteasome system > 26S proteasome > 20S core particle > beta-type components > component beta type-5 (1); Protein homeostasis > ubiquitin-proteasome system > 26S proteasome > 20S core particle > beta-type components > component beta type-6 (1); Protein homeostasis > ubiquitin-proteasome system > 26S proteasome > 20S core particle > beta-type components > component beta type-7 (3)

Protein homeostasis > ubiquitin-proteasome system > 26S proteasome > 20S core particle > beta-type components > component beta type-1 (1):
LOC104437271

Protein homeostasis > ubiquitin-proteasome system > 26S proteasome > 20S core particle > beta-type components > component beta type-2 (2):
- LOC104422657 (proteasome subunit beta type-7-B)
- LOC104419199 (proteasome subunit beta type-7-A)

Protein homeostasis > ubiquitin-proteasome system > 26S proteasome > 20S core particle > beta-type components > component beta type-3 (1):
LOC104450924

Protein homeostasis > ubiquitin-proteasome system > 26S proteasome > 20S core particle > beta-type components > component beta type-4 (2):
- LOC104414774 (proteasome subunit beta type-2-B)
- LOC104440718 (proteasome subunit beta type-2-A)

Protein homeostasis > ubiquitin-proteasome system > 26S proteasome > 20S core particle > beta-type components > component beta type-5 (1):
- LOC104415696 (proteasome subunit beta type-5-B)

Protein homeostasis > ubiquitin-proteasome system > 26S proteasome > 20S core particle > beta-type components > component beta type-6 (1):
LOC104444344

Protein homeostasis > ubiquitin-proteasome system > 26S proteasome > 20S core particle > beta-type components > component beta type-7 (3):
LOC104416894 LOC104456859 LOC104457399
